Galactose metabolism in Gardnerella vaginalis JCP7672
Subsystem of AGORA2 Gardnerella vaginalis JCP7672, a genome-scale metabolic model of Gardnerella vaginalis JCP7672, version 2.01. It holds 5 reactions and 7 genes.
Reactions are grouped by the subsystem they have in other AGORA2 strains.

1. UTP-Glucose-1-Phosphate Uridylyltransferase (GALU), EC 2.7.7.9
   D-Glucose 1-phosphate + proton + UTP <=> Diphosphate + UDPglucose  (cytoplasm)
   Genes: HMPREF1575_RS03865

2. UDPglucose 4-Epimerase (UDPG4E), EC 5.1.3.2
   UDPglucose <=> UDP-D-galactose(2-)  (cytoplasm)
   Genes: HMPREF1575_RS01830 or HMPREF1575_RS03195

3. Galactose-1-Phosphate Uridylyltransferase (GALT), EC 2.7.7.10, 2.7.7.64
   D-galactopyranose 1-phosphate + proton + UTP <=> Diphosphate + UDP-D-galactose(2-)  (cytoplasm)
   Genes: HMPREF1575_RS01610 or HMPREF1575_RS03230

4. b-galactosidase (LACZ), EC 3.2.1.23
   Water + Lactose => D-Galactose + D-glucose  (cytoplasm)
   Genes: HMPREF1575_RS04540

5. Galactokinase (GALK), EC 2.7.1.6
   ATP + D-Galactose => ADP + D-galactopyranose 1-phosphate + proton  (cytoplasm)
   Genes: HMPREF1575_RS03225

Genes: HMPREF1575_RS03225, HMPREF1575_RS01610, HMPREF1575_RS03230, HMPREF1575_RS03865, HMPREF1575_RS04540, HMPREF1575_RS01830, HMPREF1575_RS03195